L-methionine biosynthesis via de novo pathway in Methanotorris igneus Kol 5

Class: Amino-acid biosynthesis. Proteins placed by automatic annotation (unreviewed entries).

Sub-pathway: L-homoserine from L-aspartate
Step 1 of 3: aspartate kinase (EC 2.7.2.4). Genes: Metig_1314 (F6BEQ4)
  L-aspartate + ATP = 4-phospho-L-aspartate + ADP [RHEA:23776]
Step 2 of 3: aspartate-semialdehyde dehydrogenase (EC 1.2.1.11). Genes: asd (Metig_0651, F6BCJ0)
  L-aspartate 4-semialdehyde + phosphate + NADP(+) = 4-phospho-L-aspartate + NADPH + H(+) [RHEA:24284]

Not placed at a step:
Other members. Genes: Metig_1084 (F6BDR2)
